Pathway: Glycine, serine and threonine metabolism - Borreliella andersonii
KEGG pathway band00260
Organism: Borreliella andersonii (Prokaryotes > Bacteria > Spirochaetota > Borreliella)
Genes are placed on KEGG's reference pathway by orthology. The organism may not use every step.
Only part of this genome's gene assignments is listed here.
Class: Metabolism > Amino acid metabolism

Reactions:
- Glycine <=> L-Serine. 5,10-Methylenetetrahydrofolate + Glycine + H2O <=> Tetrahydrofolate + L-Serine (R00945, EC 2.1.2.1). Catalysed by glycine hydroxymethyltransferase: glyA (QIA45_02990).
- 2-Phospho-D-glycerate <=> 3-Phospho-D-glycerate (R01518, EC 5.4.2.11). Catalysed by 2,3-bisphosphoglycerate-dependent phosphoglycerate mutase: gpmA (QIA45_03310).
